# RNA degradation - Spiroplasma alleghenense
KEGG pathway salx03018
Organism: Spiroplasma alleghenense (Prokaryotes > Bacteria > Mycoplasmatota > Spiroplasma)
The steps and any description are KEGG's general ones. This genome's genes are matched to them by orthology.
Class: Genetic Information Processing > Folding, sorting and degradation

## Genes
* eno (SALLE_v1c01740): enolase [K01689; EC 4.2.1.11]
* rnr (SALLE_v1c00780): ribonuclease R [K12573; EC 3.1.13.1]
* deaD (SALLE_v1c02590): DEAD-box ATP-dependent RNA helicase [K05592; EC 5.6.2.7]
* rny (SALLE_v1c07400): ribonucrease Y [K18682; EC 3.1.-.-]
* rnj (SALLE_v1c06900): ribonuclease J [K12574; EC 3.1.-.-]
* rnj (SALLE_v1c08210): ribonuclease J [K12574; EC 3.1.-.-]
* pfkA (SALLE_v1c01780): 6-phosphofructokinase [K00850; EC 2.7.1.11]
* dnaK (SALLE_v1c04030): molecular chaperone DnaK [K04043]
